# Tryptophan metabolism - Actinoplanes friuliensis
KEGG pathway afs00380
Organism: Actinoplanes friuliensis (Prokaryotes > Bacteria > Actinomycetota > Actinoplanes)
Derived from the reference map by orthology, which does not show that the pathway is active here.
Class: Metabolism > Amino acid metabolism

## Reactions
L-Tryptophan => L-Formylkynurenine. L-Tryptophan + Oxygen <=> L-Formylkynurenine (R00678, EC 1.13.11.11). Catalysed by tryptophan 2,3-dioxygenase: AFR_33085, AFR_38965.
3-Hydroxy-L-kynurenine => 3-Hydroxyanthranilate. 3-Hydroxy-L-kynurenine + H2O <=> 3-Hydroxyanthranilate + L-Alanine (R02668, EC 3.7.1.3). Catalysed by kynureninase: AFR_33080.
3-Hydroxyanthranilate => Cinnavalininate. 2 3-Hydroxyanthranilate + 4 Oxygen <=> Cinnavalininate + 2 Superoxide + 2 Hydrogen peroxide + 2 H+ (R02670, EC 1.11.1.21, 1.11.1.6). Catalysed by catalase: AFR_20410, AFR_23395; catalase-peroxidase: AFR_12380, AFR_15270.
Indole-3-acetaldehyde => Indole-3-acetate. Indole-3-acetaldehyde + NAD+ + H2O <=> Indole-3-acetate + NADH + H+ (R02678, EC 1.2.1.3). Catalysed by aldehyde dehydrogenase (NAD+): AFR_39505, AFR_38975.
(Indol-3-yl)acetamide => Indole-3-acetate. (Indol-3-yl)acetamide + H2O <=> Indole-3-acetate + Ammonia (R03096, EC 3.5.1.4). Catalysed by amidase: AFR_05510.
L-Formylkynurenine => Formylanthranilate. L-Formylkynurenine + H2O <=> Formylanthranilate + L-Alanine (R03936, EC 3.7.1.3). Catalysed by kynureninase: AFR_33080.
L-Kynurenine => Anthranilate. L-Kynurenine + H2O <=> Anthranilate + L-Alanine (R00987, EC 3.7.1.3). Catalysed by kynureninase: AFR_33080.
3-Hydroxykynurenamine => 4,8-Dihydroxyquinoline. 3-Hydroxykynurenamine + Oxygen <=> 4,8-Dihydroxyquinoline + Ammonia + Hydrogen peroxide (R04907, EC 1.4.3.4). Catalysed by monoamine oxidase: AFR_18170.
2-Oxoadipate => Glutaryl-CoA. 2-Oxoadipate + CoA + NAD+ <=> Glutaryl-CoA + CO2 + NADH + H+ (R01933, EC 1.2.1.-). Catalysed by dihydrolipoyl dehydrogenase: AFR_09260, AFR_25210.
Glutaryl-CoA => Crotonoyl-CoA. Glutaryl-CoA + Electron-transferring flavoprotein <=> Crotonoyl-CoA + Reduced electron-transferring flavoprotein + CO2 (R02488, EC 1.3.8.6). Catalysed by glutaryl-CoA dehydrogenase: AFR_02230, AFR_27405.
Crotonoyl-CoA => (S)-3-Hydroxybutanoyl-CoA. (S)-3-Hydroxybutanoyl-CoA <=> Crotonoyl-CoA + H2O (R03026, EC 4.2.1.17). Catalysed by enoyl-CoA hydratase: AFR_37065.
Acetoacetyl-CoA => Acetyl-CoA. 2 Acetyl-CoA <=> CoA + Acetoacetyl-CoA (R00238, EC 2.3.1.9). Catalysed by acetyl-CoA C-acetyltransferase: AFR_37210, AFR_05410.
5-Hydroxykynurenamine => 4,6-Dihydroxyquinoline. 5-Hydroxykynurenamine + H2O + Oxygen <=> 4,6-Dihydroxyquinoline + Ammonia + Hydrogen peroxide + H2O (R04908, EC 1.4.3.4). Catalysed by monoamine oxidase: AFR_18170.
Serotonin => 5-Hydroxyindoleacetaldehyde. Serotonin + H2O + Oxygen <=> 5-Hydroxyindoleacetaldehyde + Ammonia + Hydrogen peroxide (R02908, EC 1.4.3.4). Catalysed by monoamine oxidase: AFR_18170.
5-Hydroxyindoleacetaldehyde => 5-Hydroxyindoleacetate. 5-Hydroxyindoleacetaldehyde + NAD+ + H2O <=> 5-Hydroxyindoleacetate + H+ + NADH (R04903, EC 1.2.1.3). Catalysed by aldehyde dehydrogenase (NAD+): AFR_39505, AFR_38975.
Tryptamine => Indole-3-acetaldehyde. Tryptamine + H2O + Oxygen <=> Indole-3-acetaldehyde + Ammonia + Hydrogen peroxide (R02173, EC 1.4.3.4). Catalysed by monoamine oxidase: AFR_18170.
